# Nucleotide metabolism > pyrimidines > de novo biosynthesis > carbamoyl phosphate synthetase heterodimer > large subunit

Organism: Durio zibethinus
Source: MapMan bin assignment (PLAZA 5.0)

Genes assigned to this bin (2):
- Duzib170G0243
- Duzib213G0488

Identifier: 6.2.1.1.1
Parent bin: Nucleotide metabolism > pyrimidines > de novo biosynthesis > carbamoyl phosphate synthetase heterodimer
